Organism: Secale cereale
Source: MapMan bin assignment (PLAZA 5.0)

Geranylgeranyl reductase (2):
GWHGASIY014726, GWHGASIY033156

MapMan bin: Coenzyme metabolism > chlorophyll metabolism > chlorophyll biosynthesis > de novo phytyl-diphosphate biosynthesis
Identifier: 7.13.1.8
Parent bin: Coenzyme metabolism > chlorophyll metabolism > chlorophyll biosynthesis
Child terms with annotated genes: Coenzyme metabolism > chlorophyll metabolism > chlorophyll biosynthesis > de novo phytyl-diphosphate biosynthesis > geranylgeranyl reductase (CHLP) (2)
